Glyoxylate and dicarboxylate metabolism in Candidatus Melainabacteria bacterium js4906-23-3 S14 33 15 (metagenomic species pangenome msp_1745)
Subsystem of Gut microbiome atlas model msp_1745, a genome-scale metabolic model of Candidatus Melainabacteria bacterium js4906-23-3 S14 33 15 (metagenomic species pangenome msp_1745). It holds 4 reactions.
The model file names no subsystems; reactions are grouped by the subsystem or pathway that their identifiers have in BiGG, VMH, KEGG or MetaCyc, so a group may be only a fragment of its pathway.

1. 4-Hydroxy-2-oxoglutarate glyoxylate-lyase, EC 4.1.3.16, 4.1.1.3, 4.1.2.14
   4-Hydroxy-2-oxoglutarate -> Pyruvate + Glyoxalate  (cytosol)

2. glycine synthase, EC 2.1.2.10
   NAD + Glycine + Tetrahydrofolate <-> NADH + CO2 + NH3 + 5-10-Methylenetetrahydrofolate  (cytosol)

3. 2-Phosphoglycolate phosphohydrolase, EC 3.1.3.18
   H2O + 2-Phosphoglycolate -> Phosphate + H+ + Glycolate  (cytosol)

4. (S)-2-Hydroxy-acid:oxygen 2-oxidoreductase, EC 1.1.3.15
   O2 + Glycolate -> H2O2 + Glyoxalate  (cytosol)